# alpha-Linolenic acid metabolism - Mycolicibacterium vaccae
KEGG pathway mvq00592
Organism: Mycolicibacterium vaccae (Prokaryotes > Bacteria > Actinomycetota > Mycolicibacterium)
The steps and any description are KEGG's general ones. This genome's genes are matched to them by orthology.
Class: Metabolism > Lipid metabolism

Reactions:
- OPC8-CoA => trans-2-Enoyl-OPC8-CoA. OPC8-CoA + FAD <=> trans-2-Enoyl-OPC8-CoA + FADH2 (R07888, EC 1.3.3.6). Catalysed by acyl-CoA oxidase: MYVA_3631.
- 3-Oxo-OPC8-CoA => OPC6-CoA. OPC6-CoA + Acetyl-CoA <=> CoA + 3-Oxo-OPC8-CoA (R07891, EC 2.3.1.16). Catalysed by acetyl-CoA acyltransferase: MYVA_4367, MYVA_4008, MYVA_2524, ltp2 (MYVA_4521), MYVA_1887.
- OPC6-CoA => trans-2-Enoyl-OPC6-CoA. OPC6-CoA + FAD <=> trans-2-Enoyl-OPC6-CoA + FADH2 (R07892, EC 1.3.3.6). Catalysed by acyl-CoA oxidase: MYVA_3631.
- 3-Oxo-OPC6-CoA => OPC4-CoA. OPC4-CoA + Acetyl-CoA <=> CoA + 3-Oxo-OPC6-CoA (R07895, EC 2.3.1.16). Catalysed by acetyl-CoA acyltransferase: MYVA_4367, MYVA_4008, MYVA_2524, ltp2, MYVA_1887.
- OPC4-CoA => trans-2-Enoyl-OPC4-CoA. OPC4-CoA + FAD <=> trans-2-Enoyl-OPC4-CoA + FADH2 (R07896, EC 1.3.3.6). Catalysed by acyl-CoA oxidase: MYVA_3631.
- 3-Oxo-OPC4-CoA => (+)-7-Isojasmonic acid CoA. (+)-7-Isojasmonic acid CoA + Acetyl-CoA <=> CoA + 3-Oxo-OPC4-CoA (R07899, EC 2.3.1.16). Catalysed by acetyl-CoA acyltransferase: MYVA_4367, MYVA_4008, MYVA_2524, ltp2, MYVA_1887.
